Calvin cycle in Paracoccus aminovorans

Class: Carbohydrate biosynthesis. Proteins placed by automatic annotation (unreviewed entries).

Member: fructose-bisphosphate aldolase (EC 4.1.2.13). Genes: SAMN04488021_10736 (A0A1I2Z4E7)
  beta-D-fructose 1,6-bisphosphate = D-glyceraldehyde 3-phosphate + dihydroxyacetone phosphate [RHEA:14729]
